AGORA2 Alistipes onderdonkii ERR1022348: NAD metabolism
Organism: Alistipes onderdonkii ERR1022348
14 reactions and 10 genes.

reaction | equation | compartment | EC | gene rule | PMID
ASPO1: L-aspartate oxidase | L-aspartate + H2O + O2 => Hydrogen peroxide + Ammonium + Oxaloacetate | cytosol | 1.4.3.16 | ERR1022348.contigs.RAST.CDS.1661 | -
ASPO5: L-aspartate oxidase | L-aspartate + Fumarate => H+ + Iminoaspartate + Succinate | cytosol | 1.4.3.16 | - | -
QULNS: quinolinate synthase | Dihydroxyacetone phosphate + Iminoaspartate => 2 H2O + phosphate + quinolinate(2-) | cytosol | 4.1.99.- | ERR1022348.contigs.RAST.CDS.2147 | -
NNDPR: Nicotinate-Nucleotide Diphosphorylase (Carboxylating) | 2 H+ + 5-Phospho-alpha-D-ribose 1-diphosphate + quinolinate(2-) => CO2 + Nicotinate D-ribonucleotide + Diphosphate | cytosol | 2.4.2.19 | ERR1022348.contigs.RAST.CDS.2740 | -
NNATr: Nicotinate-Nucleotide Adenylyltransferase | ATP + H+ + Nicotinate D-ribonucleotide => Deamino-NAD+ + Diphosphate | cytosol | 2.7.7.1, 2.7.7.18 | ERR1022348.contigs.RAST.CDS.1263 | -
NADS1: NAD synthase (nh3) | ATP + Deamino-NAD+ + Ammonium => AMP + H+ + NAD+ + Diphosphate | cytosol | 6.3.1.5, 6.3.5.1 | ERR1022348.contigs.RAST.CDS.648 or ERR1022348.contigs.RAST.CDS.2727 | -
NADS2: NAD Synthase (Glutamine-Hydrolysing) | ATP + Deamino-NAD+ + L-glutamine + H2O => AMP + L-glutamate + H+ + NAD+ + Diphosphate | cytosol | 6.3.5.1 | ERR1022348.contigs.RAST.CDS.648 or ERR1022348.contigs.RAST.CDS.2727 | -
NNDMBRT: Nicotinate-nucleotide dimethylbenzimidazole phosphoribosyltransferase | 5,6-Dimethylbenzimidazole + Nicotinate D-ribonucleotide => N1-(5-Phospho-alpha-D-ribosyl)-5,6-dimethylbenzimidazole + H+ + Nicotinate | cytosol | 2.4.2.21 | - | -
NP1_r: nucleotide phosphatase | H+ + Nicotinate + alpha-D-Ribose 1-phosphate <=> Nicotinate D-ribonucleoside + phosphate | cytosol | 2.4.2.1 | ERR1022348.contigs.RAST.CDS.1784 or ERR1022348.contigs.RAST.CDS.2622 | -
NT5C: Nicotinate D-Ribonucleotide Phosphohydrolase | H2O + Nicotinate D-ribonucleotide => Nicotinate D-ribonucleoside + phosphate | cytosol | 3.1.3.-, 3.1.3.5 | ERR1022348.contigs.RAST.CDS.1624 | -
ASPO6: L-aspartate oxidase | L-aspartate + O2 => Hydrogen peroxide + H+ + Iminoaspartate | cytosol | 1.4.3.16 | ERR1022348.contigs.RAST.CDS.1661 | -
NADK: NAD Kinase | ATP + NAD+ => ADP + H+ + NADP+ | cytosol | 2.7.1.23 | ERR1022348.contigs.RAST.CDS.169 | -
NADK2: NAD kinase (dTTP) | dTTP + NAD+ => dTDP + H+ + NADP+ | cytosol | 2.7.1.23 | ERR1022348.contigs.RAST.CDS.169 | -
PNP: Purine-Nucleoside Phosphorylase | phosphate + N-Ribosylnicotinamide <=> H+ + Nicotinamide + alpha-D-Ribose 1-phosphate | cytosol | 2.4.2.-, 2.4.2.1 | ERR1022348.contigs.RAST.CDS.1784 or ERR1022348.contigs.RAST.CDS.2622 | -